Organism: Musa acuminata

Inferred computationally, by protein orthology, from the curated rice pathway; names of forms and residue numbers follow that pathway's proteins.

Steps:

Reaction 1: Aspartate aminotransferase
Inputs: L-Glu + OA
Outputs: L-Asp + 2OG
Compartment: cytosol
Catalyst: aspartate transaminase, L-aspartate:2-oxoglutarate transaminase activity (EC 2.6.1.1)
Where:
  L-Glu = L-glutamate(1-)
  OA = oxaloacetate(2-)
  L-Asp = L-aspartate(1-)
  2OG = 2-oxoglutarate(2-)
  aspartate transaminase = any of Ma06_g16160, Ma06_g31970, Homologues of aspartate aminotransferase (LOC_OS01G55540), Ma05_g28420
  Homologues of aspartate aminotransferase (LOC_OS01G55540) = any of Ma04_g08160, Ma07_g26650
Follows, from another pathway: Asparaginase
Leads on, in another pathway, to: Formation of L-Asn catalyzed by asparagine synthase

Participating genes (5): Ma04_g08160, Ma05_g28420, Ma06_g16160, Ma06_g31970, Ma07_g26650

Pathway: Aspartate biosynthesis I
Plant Reactome R-MAC-1119281; GO: L-aspartate biosynthetic process (GO:0006532)

Parent pathway: Amino acid biosynthesis